Organism: Homo sapiens
Evidence: text mining, prediction, high-throughput screens or automatic expansion of pathway diagrams; not curated as such by hand

Text-mined or predicted regulation:
1. Transcription factors without a cited paper, each regulates transcription of [this gene product]: CEBPA, E2F1, E2F4, EGR1, ESR1, ETS1, FOS, STAT1, TFAP2C [PAZAR, DoRothEA confidence D]; CEBPZ, ESR2, KMT2A [ReMap, DoRothEA confidence D]; FOXA1 [ENCODE-distal, PAZAR, DoRothEA confidence D]; FOXA2 [ENCODE-distal]; GATA3 [JASPAR, PAZAR, DoRothEA confidence C]; IRF3 [ARACNe-GTEx, ReMap, DoRothEA confidence C]; TCF4 [ENCODE-proximal]; TP53 [ARACNe-GTEx, PAZAR, DoRothEA confidence D]

Target: CRAMP1
Identifier: Q96RY5
Protein name: Protein cramped-like